Folate biosynthesis - Pseudanabaena sp. ABRG5-3
KEGG pathway pser00790
Organism: Pseudanabaena sp. ABRG5-3 (Prokaryotes > Bacteria > Cyanobacteriota > Pseudanabaena)
Projected from a reference pathway through KEGG orthologs, so not all of it need apply to this organism.
Class: Metabolism > Metabolism of cofactors and vitamins

PreQ1 biosynthesis, GTP => 7-Aminomethyl-7-deazaguanine (module M00988, complete in this genome)
1) GTP => Formamidopyrimidine nucleoside triphosphate. GTP + H2O <=> Formamidopyrimidine nucleoside triphosphate (R00428, EC 3.5.4.16). Catalysed by GTP cyclohydrolase IA: folE (ABRG53_2545).
2) Formamidopyrimidine nucleoside triphosphate => 2,5-Diaminopyrimidine nucleoside triphosphate. Formamidopyrimidine nucleoside triphosphate + H2O <=> 2,5-Diaminopyrimidine nucleoside triphosphate + Formate (R05046, EC 3.5.4.16). Catalysed by GTP cyclohydrolase IA: folE.
3) 2,5-Diaminopyrimidine nucleoside triphosphate <=> 2,5-Diamino-6-(5'-triphosphoryl-3',4'-trihydroxy-2'-oxopentyl)-amino-4-oxopyrimidine (R05048, EC 3.5.4.16). Catalysed by GTP cyclohydrolase IA: folE.
4) 2,5-Diamino-6-(5'-triphosphoryl-3',4'-trihydroxy-2'-oxopentyl)-amino-4-oxopyrimidine => 7,8-Dihydroneopterin 3'-triphosphate. 7,8-Dihydroneopterin 3'-triphosphate + H2O <=> 2,5-Diamino-6-(5'-triphosphoryl-3',4'-trihydroxy-2'-oxopentyl)-amino-4-oxopyrimidine (R04639, EC 3.5.4.16). Catalysed by GTP cyclohydrolase IA: folE.
5) 7,8-Dihydroneopterin 3'-triphosphate => 6-Carboxy-5,6,7,8-tetrahydropterin. 7,8-Dihydroneopterin 3'-triphosphate + H2O <=> 6-Carboxy-5,6,7,8-tetrahydropterin + Acetaldehyde + Triphosphate (R09959, EC 4.1.2.50). Catalysed by 6-pyruvoyltetrahydropterin/6-carboxytetrahydropterin synthase: ABRG53_0695, ABRG53_d100.
6) 6-Carboxy-5,6,7,8-tetrahydropterin => 7-Carboxy-7-carbaguanine. 6-Carboxy-5,6,7,8-tetrahydropterin <=> 7-Carboxy-7-carbaguanine + Ammonia (R10002, EC 4.3.99.3). Catalysed by 7-carboxy-7-deazaguanine synthase: ABRG53_1421.
7) 7-Carboxy-7-carbaguanine => 7-Cyano-7-carbaguanine. 2 ATP + Ammonia + 7-Carboxy-7-carbaguanine <=> 2 AMP + 2 Diphosphate + 7-Cyano-7-carbaguanine (R09978, EC 6.3.4.20). Catalysed by 7-cyano-7-deazaguanine synthase: exsB (ABRG53_1420), exsB (ABRG53_a055).
8) 7-Cyano-7-carbaguanine => 7-Aminomethyl-7-carbaguanine. 7-Aminomethyl-7-carbaguanine + 2 NADP+ <=> 7-Cyano-7-carbaguanine + 2 NADPH + 2 H+ (R07605, EC 1.7.1.13). Catalysed by 7-cyano-7-deazaguanine reductase: ABRG53_2962.

Molybdenum cofactor biosynthesis, GTP => molybdenum cofactor (module M00880, complete in this genome)
1) GTP => (8S)-3',8-Cyclo-7,8-dihydroguanosine 5'-triphosphate. GTP + S-Adenosyl-L-methionine + Reduced acceptor <=> (8S)-3',8-Cyclo-7,8-dihydroguanosine 5'-triphosphate + 5'-Deoxyadenosine + L-Methionine + Acceptor (R09394, EC 4.1.99.22). Catalysed by GTP 3',8-cyclase: moaA (ABRG53_1100).
2) (8S)-3',8-Cyclo-7,8-dihydroguanosine 5'-triphosphate => Precursor Z. (8S)-3',8-Cyclo-7,8-dihydroguanosine 5'-triphosphate + H2O <=> Precursor Z + Diphosphate (R11372, EC 4.6.1.17). Catalysed by cyclic pyranopterin monophosphate synthase: moaC (ABRG53_0814).
3) Precursor Z => Molybdopterin. Precursor Z + 2 Thiocarboxy-[sulfur-carrier protein] <=> Molybdopterin + 2 Sulfur-carrier protein (R09395, EC 2.8.1.12). Catalysed by molybdopterin synthase catalytic subunit: moaE (ABRG53_0749).
4) Molybdopterin => Adenylated molybdopterin. ATP + Molybdopterin <=> Diphosphate + Adenylated molybdopterin (R09726, EC 2.7.7.75). Catalysed by molybdopterin adenylyltransferase: moaB (ABRG53_2150).
5) Adenylated molybdopterin => Molybdoenzyme molybdenum cofactor. Adenylated molybdopterin + Molybdate <=> Molybdoenzyme molybdenum cofactor + AMP + H2O (R09735, EC 2.10.1.1). Catalysed by molybdopterin molybdotransferase: moeA (ABRG53_2818).

Further reactions
* 6-(Hydroxymethyl)-7,8-dihydropterin => 6-Hydroxymethyl-7,8-dihydropterin diphosphate. ATP + 6-(Hydroxymethyl)-7,8-dihydropterin <=> AMP + 6-Hydroxymethyl-7,8-dihydropterin diphosphate (R03503, EC 2.7.6.3). Catalysed by 2-amino-4-hydroxy-6-hydroxymethyldihydropteridine diphosphokinase: folK (ABRG53_1762).
* 6-(Hydroxymethyl)-7,8-dihydropterin => Dihydropteroate. 6-(Hydroxymethyl)-7,8-dihydropterin + 4-Aminobenzoate <=> Dihydropteroate + H2O (R03066, EC 2.5.1.15). Catalysed by dihydropteroate synthase: folP (ABRG53_2674).
* 6-Hydroxymethyl-7,8-dihydropterin diphosphate => Dihydropteroate. 6-Hydroxymethyl-7,8-dihydropterin diphosphate + 4-Aminobenzoate <=> Diphosphate + Dihydropteroate (R03067, EC 2.5.1.15). Catalysed by dihydropteroate synthase: folP.
* Dihydropteroate => Dihydrofolate. ATP + Dihydropteroate + L-Glutamate <=> ADP + Orthophosphate + Dihydrofolate (R02237, EC 6.3.2.12, 6.3.2.17). Catalysed by dihydrofolate synthase / folylpolyglutamate synthase: folC (ABRG53_3566).
* GTP => 2,5-Diamino-6-(5-phospho-D-ribosylamino)pyrimidin-4(3H)-one. GTP + 4 H2O <=> Formate + 2,5-Diamino-6-(5-phospho-D-ribosylamino)pyrimidin-4(3H)-one + 2 Orthophosphate (R00425, EC 3.5.4.25). Catalysed by 3,4-dihydroxy 2-butanone 4-phosphate synthase / GTP cyclohydrolase II: ribA (ABRG53_0205).
* 7,8-Dihydroneopterin 3'-triphosphate => 6-Pyruvoyltetrahydropterin. 7,8-Dihydroneopterin 3'-triphosphate <=> 6-Pyruvoyltetrahydropterin + Triphosphate (R04286, EC 4.2.3.12). Catalysed by 6-pyruvoyltetrahydropterin/6-carboxytetrahydropterin synthase: ABRG53_0695, ABRG53_d100.
* Tetrahydrofolate <=> THF-L-glutamate. ATP + Tetrahydrofolate + L-Glutamate <=> ADP + Orthophosphate + THF-L-glutamate (R00942, EC 6.3.2.17). Catalysed by dihydrofolate synthase / folylpolyglutamate synthase: folC.
* 4a-Hydroxytetrahydrobiopterin => Dihydrobiopterin. 4a-Hydroxytetrahydrobiopterin <=> Dihydrobiopterin + H2O (R04734, EC 4.2.1.96). Catalysed by 4a-hydroxytetrahydrobiopterin dehydratase: phhB (ABRG53_3122).
* Molybdoenzyme molybdenum cofactor => Guanylyl molybdenum cofactor. Molybdoenzyme molybdenum cofactor + GTP <=> Guanylyl molybdenum cofactor + Diphosphate (R11581, EC 2.7.7.77). Catalysed by molybdenum cofactor guanylyltransferase: mobA (ABRG53_0931).
* Chorismate => 4-Amino-4-deoxychorismate. Chorismate + L-Glutamine <=> 4-Amino-4-deoxychorismate + L-Glutamate (R01716, EC 2.6.1.85). Catalysed by para-aminobenzoate synthetase component I: pabB (ABRG53_1923).
* THF-polyglutamate <=> THF-polyglutamate. ATP + THF-polyglutamate(n) + L-Glutamate <=> ADP + Orthophosphate + THF-polyglutamate(n+1) (R04241, EC 6.3.2.17). Catalysed by dihydrofolate synthase / folylpolyglutamate synthase: folC.

Modules complete in this genome
* Molybdenum cofactor biosynthesis, GTP => molybdenum cofactor (M00880)
* PreQ1 biosynthesis, GTP => 7-Aminomethyl-7-deazaguanine (M00988)
